Organism: Neolewinella marina. Proteins placed by automatic annotation (unreviewed entries).

Sub-pathway: L-alanine and anthranilate from L-kynurenine
Step 1 of 1: kynureninase (EC 3.7.1.3). Genes: kynU (CGL56_12415, A0A2G0CDD1)
  3-hydroxy-L-kynurenine + H2O = 3-hydroxyanthranilate + L-alanine + H(+) [RHEA:25143]
  L-kynurenine + H2O = anthranilate + L-alanine + H(+) [RHEA:16813]

Pathway: L-kynurenine degradation (amino-acid degradation) in Neolewinella marina.
